Organism: Actinidia chinensis
Source: MapMan bin assignment (PLAZA 5.0)

Genes assigned to this bin (1):
- Actinidia17123

MapMan bin: Cytoskeleton organisation > actin and tubulin folding > CCT chaperonin folding complex > subunit delta (CCT4)
Identifier: 20.3.1.4
Parent bin: Cytoskeleton organisation > actin and tubulin folding > CCT chaperonin folding complex
